Pathway: Bacterial secretion system - Streptomyces laurentii
KEGG pathway slau03070
Organism: Streptomyces laurentii (Prokaryotes > Bacteria > Actinomycetota > Streptomyces)
Projected from a reference pathway through KEGG orthologs, so not all of it need apply to this organism.
Class: Environmental Information Processing > Membrane transport

Gram-negative bacteria secrete a wide range of proteins whose functions include biogenesis of organelles, such as pilli and flagella, nutrient acquisition, virulence, and efflux of drugs and other toxins. Six distinct secretion systems have been shown to mediate protein export through the inner and outer membranes of Gram-negative bacteria. These pathways are highly conserved throughout the Gram-negative bacterial species. In Gram-positive bacteria, secreted proteins are commonly translocated across the single membrane by the Sec pathway or the two-arginine (Tat) pathway.

Genes
SLA_2724: preprotein translocase subunit secA [K03070; EC 7.4.2.8]
SLA_1012: preprotein translocase subunit SecD [K03072]
SLA_4513: preprotein translocase subunit SecE [K03073]
SLA_1011: preprotein translocase subunit SecF [K03074]
SLA_1465: preprotein translocase subunit SecG [K03075]
SLA_4578: preprotein translocase subunit SecY [K03076]
SLA_5489: signal recognition particle, subunit ffh SRP54 [K03106; EC 3.6.5.4]
SLA_5485: fused signal recognition particle receptor [K03110]
SLA_1167: sec-independent protein translocase protein TatC [K03118]
SLA_1013: preprotein translocase subunit YajC [K03210]
SLA_2594: insertase [K03217]
SLA_3690: inner membrane protein translocase component yidC, long form [K03217]
SLA_0027: SecD/SecF fusion protein [K12257]
